Organism: Blastococcus mobilis. Proteins placed by automatic annotation (unreviewed entries).

Member: glycerol-3-phosphate dehydrogenase [NAD(P)(+)] (EC 1.1.1.94); glycerol-3-phosphate dehydrogenase (NAD(+)) (EC 1.1.1.8). Genes: gpsA (SAMN06272737_101347, A0A238UTI3), gpsA (SAMN06272737_10754, A0A238WBI9)
  sn-glycerol 3-phosphate + NAD(+) = dihydroxyacetone phosphate + NADH + H(+) [RHEA:11092]
  sn-glycerol 3-phosphate + NADP(+) = dihydroxyacetone phosphate + NADPH + H(+) [RHEA:11096]

Pathway: glycerophospholipid metabolism (membrane lipid metabolism) in Blastococcus mobilis.
